A KEGG organism pathway
Organism: Actinosynnema pretiosum (Prokaryotes > Bacteria > Actinomycetota > Actinosynnema)
Derived from the reference map by orthology, which does not show that the pathway is active here.

Reaction sequence 1 (genes listed for only part of it)
1) Malonyl-CoA => 2-Hydroxy-5-methyl-1-naphthoate. Reaction R11125. No gene is listed for this step.
2) 2-Hydroxy-5-methyl-1-naphthoate => 2,7-Dihydroxy-5-methyl-1-naphthoate. 2-Hydroxy-5-methyl-1-naphthoate + 2 Reduced ferredoxin + 2 H+ + Oxygen <=> 2,7-Dihydroxy-5-methyl-1-naphthoate + 2 Oxidized ferredoxin + H2O (R10796, EC 1.14.15.31). Catalysed by 2-hydroxy-5-methyl-1-naphthoate 7-hydroxylase: CNX65_15545.
3) 2,7-Dihydroxy-5-methyl-1-naphthoate => 2-Hydroxy-7-methoxy-5-methyl-1-naphthoate. S-Adenosyl-L-methionine + 2,7-Dihydroxy-5-methyl-1-naphthoate <=> S-Adenosyl-L-homocysteine + 2-Hydroxy-7-methoxy-5-methyl-1-naphthoate (R10963, EC 2.1.1.303). Catalysed by 2,7-dihydroxy-5-methyl-1-naphthoate 7-O-methyltransferase: CNX65_21955.
4) 2-Hydroxy-7-methoxy-5-methyl-1-naphthoate => 2-Hydroxy-7-methoxy-5-methyl-1-naphthoyl-CoA. Reaction R10771. No gene is listed for this step.

Further reactions
  L-Tyrosine <=> (S)-beta-Tyrosine (R11366, EC 5.4.3.6). Catalysed by MIO-dependent L-tyrosine 2,3-aminomutase: cmdF (CNX65_24635).
  (S)-beta-Tyrosyl-[pcp] => (S)-3-Chloro-beta-tyrosyl-[pcp]. (S)-beta-Tyrosyl-[pcp] + FADH2 + Cl- + Oxygen + H+ <=> (S)-3-Chloro-beta-tyrosyl-[pcp] + FAD + 2 H2O (R11368, EC 1.14.19.-). Catalysed by flavin reductase: CNX65_20440, CNX65_20575, CNX65_23405.
  (R)-2-Aza-beta-tyrosyl-[pcp] => (R)-2-Aza-3-chloro-beta-tyrosyl-[pcp]. (R)-2-Aza-beta-tyrosyl-[pcp] + FADH2 + Cl- + Oxygen + H+ <=> (R)-2-Aza-3-chloro-beta-tyrosyl-[pcp] + FAD + 2 H2O (R11393, EC 1.14.19.-). Catalysed by flavin reductase: CNX65_20440, CNX65_20575, CNX65_23405.
  Malonyl-CoA => 3-Hydroxyhexadeca-4,6,8,10,12,14-hexaenoyl-[acp]. 8 Malonyl-CoA + 7 NADPH + 7 H+ + Acyl-carrier protein <=> 3-Hydroxyhexadeca-4,6,8,10,12,14-hexaenoyl-[acp] + 8 CoA + 8 CO2 + 6 H2O + 7 NADP+ (R11435). Catalysed by enediyne polyketide synthase: CNX65_20450.
  3-Hydroxyhexadeca-4,6,8,10,12,14-hexaenoyl-[acp] => 1,3,5,7,9,11,13-Pentadecaheptaene. 3-Hydroxyhexadeca-4,6,8,10,12,14-hexaenoyl-[acp] <=> 1,3,5,7,9,11,13-Pentadecaheptaene + CO2 + Acyl-carrier protein (R11436). Catalysed by enediyne core biosynthesis thioesterase: CNX65_20445.

Other genes on the map
  CNX65_20495: epoxide hydrolase [K21159]
  CNX65_20540: enediyne biosynthesis protein [K21161]
  CNX65_20545: cytochrome P450 [K21164]
  CNX65_20585: enediyne biosynthesis protein [K21163]
  CNX65_20590: RNA-binding protein [K21162]
  CNX65_20615: RNA-binding protein [K21162]
  CNX65_20620: enediyne biosynthesis protein [K21163]

Compounds on the reference map, across all species
L-Tyrosine; Malonyl-CoA; Chorismate; D-Mannose 1-phosphate; 6-Methylsalicylate; C-1027 Chromophore; Aromatized C-1027 chromophore; dTDP-4-dimethylamino-4,6-dideoxy-5-C-methyl-D-allose; 3,4-Dihydro-7-methoxy-2-methylene-3-oxo-2H-1,4-benzoxazine-5-carbonyl-CoA; (S)-3-Chloro-4,5-dihydroxy-beta-phenylalanyl-[pcp]; 3,4-Dihydro-7-methoxy-2-methylene-3-oxo-2H-1,4-benzoxazine-5-carboxylic acid; Calicheamicin gamma(1)I; Neocarzinostatin chromophore; 2-Amino-2-deoxyisochorismate; 3-(1-Carboxyvinyloxy)anthranilate; (S)-3-Chloro-beta-tyrosyl-[pcp]; 2-Hydroxy-7-methoxy-5-methyl-1-naphthoate; 2-Hydroxy-7-methoxy-5-methyl-1-naphthoyl-CoA; 2-Hydroxy-5-methyl-1-naphthoate; 2,7-Dihydroxy-5-methyl-1-naphthoate; Maduropeptin chromophore; Kedarcidin chromophore; 3,4-Dihydro-2-methylene-3-oxo-2H-1,4-benzoxazine-5-carboxylate; 3,4-Dihydro-7-hydroxy-2-methylene-3-oxo-2H-1,4-benzoxazine-5-carboxylate; (S)-beta-Tyrosine; (S)-beta-Tyrosyl-[pcp]; 3-(4-Hydroxyphenyl)-3-oxopropanoyl-[pcp]; 6-Methylsalicylyl-CoA; 3,6-Dimethylsalicylyl-CoA; NDP-D-mannose; NDP-4-oxo-6-deoxy-D-mannose; NDP-2,6-dideoxy-D-glycero-hex-2-enos-4-ulose; NDP-2-amino-4-oxo-2,6-dideoxy-D-galactose; NDP-2-amino-2,6-dideoxy-D-galactose; NDP-2-methylamino-2,6-dideoxy-D-galactose; 3,6,8-Trihydroxy-2-naphthoate; 3,6,7,8-Tetrahydroxy-2-naphthoate; 3-Hydroxy-6,7,8-trimethoxy-2-naphthoate; 3-Hydroxy-7,8-dimethoxy-6-isopropoxy-2-naphthoate; 3-Hydroxy-7,8-dimethoxy-6-isopropoxy-2-naphthoyl-CoA; Azatyrosine; (R)-2-Aza-beta-tyrosine; (R)-2-Aza-beta-tyrosyl-[pcp]; (R)-2-Aza-3-chloro-beta-tyrosyl-[pcp]; Calicheamicinone; Calicheamicin T0; 4-Deoxy-4-thio-alpha-D-digitoxosyl-calicheamicin T0; Calicheamicin PsAg; Calicheamicin alpha1(I); Calicheamicin alpha3(I); Orsellinate-[acp]; 2-Methoxyorsellinate-[acp]; 5-Iodo-2-methoxyorsellinate-[acp]; 3-Hydroxy-5-iodo-2-methoxyorsellinate-[acp]; 5-Iodo-2,3-dimethoxyorsellinate-[acp]; dTDP-4-hydroxyamino-4,6-dideoxy-alpha-D-glucose; dTDP-4-deoxy-4-thio-alpha-D-digitoxose; dTDP-3-O-methyl-beta-L-rhamnose; dTDP-4-ethylamino-3-O-methyl-2,4-dideoxy-L-threo-pentopyranose; 3-Hydroxyhexadeca-4,6,8,10,12,14-hexaenoyl-[acp]; 1,3,5,7,9,11,13-Pentadecaheptaene; 3-(2-Chloro-3-hydroxy-4-methoxyphenyl)-3-hydroxypropanoyl-[pcp]; dTDP-madurosamine

The pathway described above: Biosynthesis of enediyne antibiotics - Actinosynnema pretiosum
KEGG pathway apre01059
Class: Metabolism > Metabolism of terpenoids and polyketides

Enediyne natural products are potent antitumor antibiotics produced by a variety of Actinomycetes. Enediyne has a unique structure consisting of three building blocks: aromatic, sugar and enediyne core. The enediyne core contains two acetylenic groups conjugated to a double bond in a 9- or 10-membered ring, and it is synthesized by an iterative type I polyketide synthase and other tailoring proteins. The 10-membered enediyne such as calicheamicin also contains an allylic trisulfide group, which acts as a trigger for diradical formation. This diagram shows the biosynthesis of C-1027, maduropeptin, neocarzinostatin, kedarcidin and calicheamicin. Some aromatic moieties are synthesized via iterative type I polyketide synthases, and others are derived from chorismate and aromatic amino acids such as tyrosine and azatyrosine. Finally, the aromatic and sugar building blocks are attached to the enediyne core by acyltransferases, condensation enzymes and glucosyltransferases.

Related pathways
  Phenylalanine, tyrosine and tryptophan biosynthesis; Polyketide sugar unit biosynthesis; Pyruvate metabolism
